Organism: Spirodela polyrhiza
Source: MapMan bin assignment (MapMan store resource 545)

Genes assigned to this bin (1):
- spipo6g0041800

MapMan bin: Vesicle trafficking > exocytic trafficking > secretory vesicle trafficking > ECHIDNA-YIP trafficking complex > component YIP5
Identifier: 22.4.3.2.3
Parent bin: Vesicle trafficking > exocytic trafficking > secretory vesicle trafficking > ECHIDNA-YIP trafficking complex
